FMN biosynthesis in Arcanobacterium bovis

Class: Cofactor biosynthesis. Proteins placed by automatic annotation (unreviewed entries).

Sub-pathway: FMN from riboflavin (ATP route)
Step 1 of 1: riboflavin kinase (EC 2.7.1.26); FAD synthase (EC 2.7.7.2). Genes: EZJ44_02115 (A0A4Q9V0X4)
  riboflavin + ATP = FMN + ADP + H(+) [RHEA:14357]
  FMN + ATP + H(+) = FAD + diphosphate [RHEA:17237]
